Pathway: Selenocompound metabolism - Trichlorobacter lovleyi
KEGG pathway glo00450
Organism: Trichlorobacter lovleyi (Prokaryotes > Bacteria > Thermodesulfobacteriota > Trichlorobacter)
The steps and any description are KEGG's general ones. This genome's genes are matched to them by orthology.
Class: Metabolism > Metabolism of other amino acids

Reactions:
L-Selenocysteine => L-Alanine + Hydrogen selenide. L-Selenocysteine + Reduced acceptor <=> Hydrogen selenide + L-Alanine + Acceptor (R03599, EC 4.4.1.16). Catalysed by cysteine desulfurase / selenocysteine lyase: Glov_2316.
Hydrogen selenide => Selenophosphoric acid. ATP + Hydrogen selenide + H2O <=> AMP + Selenophosphoric acid + Orthophosphate (R03595, EC 2.7.9.3). Catalysed by selenide, water dikinase: Glov_2761.
L-Seryl-tRNA(Sec) + Selenophosphoric acid => L-Selenocysteinyl-tRNA(Sec). L-Seryl-tRNA(Sec) + Selenophosphoric acid <=> L-Selenocysteinyl-tRNA(Sec) + Orthophosphate (R08219, EC 2.9.1.1). Catalysed by L-seryl-tRNA(Ser) seleniumtransferase: Glov_0873.
Selenate => Adenylyl selenate. ATP + Selenate <=> Diphosphate + Adenylyl selenate (R04929, EC 2.7.7.4). Catalysed by bifunctional enzyme CysN/CysC: Glov_1068, Glov_1532; sulfate adenylyltransferase subunit 2: Glov_1067, Glov_1531.
L-Selenocysteine => L-Selenocystathionine. O-Phosphorylhomoserine + L-Selenocysteine <=> L-Selenocystathionine + Orthophosphate (R04944, EC 2.5.1.48). Catalysed by cystathionine gamma-synthase: Glov_3070.
L-Selenocystathionine => Selenohomocysteine. L-Selenocystathionine + H2O <=> Selenohomocysteine + Ammonia + Pyruvate (R04941, EC 4.4.1.13). Catalysed by cysteine-S-conjugate beta-lyase: Glov_3071; cysteine-S-conjugate beta-lyase: Glov_2977.
Selenohomocysteine => L-Selenomethionine. Selenohomocysteine + 5-Methyltetrahydropteroyltri-L-glutamate <=> L-Selenomethionine + Tetrahydropteroyltri-L-glutamate (R09365, EC 2.1.1.13). Catalysed by 5-methyltetrahydrofolate--homocysteine methyltransferase: Glov_2133.
L-Selenomethionine => Selenomethionyl-tRNA(Met). ATP + L-Selenomethionine + tRNA(Met) <=> AMP + Diphosphate + Selenomethionyl-tRNA(Met) (R04773, EC 6.1.1.10). Catalysed by methionyl-tRNA synthetase: Glov_1949.
L-Selenocysteine => L-Selenocystathionine. O-Succinyl-L-homoserine + L-Selenocysteine <=> L-Selenocystathionine + Succinate (R04946, EC 2.5.1.48). Catalysed by cystathionine gamma-synthase: Glov_3070.
Selenite => Hydrogen selenide. Hydrogen selenide + 3 NADP+ + 3 H2O <=> Selenite + 3 NADPH + 5 H+ (R03596, EC 1.8.1.9). Catalysed by thioredoxin reductase (NADPH): Glov_3350.
Methylselenic acid => Methaneselenol. 2 NADPH + 2 H+ + Methylselenic acid <=> 2 NADP+ + 2 H2O + Methaneselenol (R09372, EC 1.8.1.9). Catalysed by thioredoxin reductase (NADPH): Glov_3350.
